UMP biosynthesis via de novo pathway in Lodderomyces parapsilosis CDC317

Class: Pyrimidine metabolism. Proteins placed by automatic annotation (unreviewed entries).

Sub-pathway: (S)-dihydroorotate from bicarbonate
Step 2 of 3: aspartate carbamoyltransferase (EC 2.1.3.2); carbamoyl-phosphate synthase (glutamine-hydrolyzing) (EC 6.3.5.5); carbamoyl-phosphate synthase (ammonia) (EC 6.3.4.16); glutaminase (EC 3.5.1.2). Genes: CPAR2_203160 (G8BFN9)
  carbamoyl phosphate + L-aspartate = N-carbamoyl-L-aspartate + phosphate + H(+) [RHEA:20013]
  hydrogencarbonate + L-glutamine + 2 ATP + H2O = carbamoyl phosphate + L-glutamate + 2 ADP + phosphate + 2 H(+) [RHEA:18633]
  hydrogencarbonate + NH4(+) + 2 ATP = carbamoyl phosphate + 2 ADP + phosphate + 2 H(+) [RHEA:18029]
  L-glutamine + H2O = L-glutamate + NH4(+) [RHEA:15889]

Sub-pathway: orotate from (S)-dihydroorotate (quinone route)
Step 1 of 1: dihydroorotate dehydrogenase (quinone) (EC 1.3.5.2). Genes: CPAR2_804900 (G8BA68)
  (S)-dihydroorotate + a quinone = orotate + a quinol [RHEA:30187]

Sub-pathway: UMP from orotate
Step 2 of 2: orotidine-5'-phosphate decarboxylase (EC 4.1.1.23). Genes: CPAR2_502890 (G8BGR7)
  orotidine 5'-phosphate + H(+) = UMP + CO2 [RHEA:11596]

Not placed at a step:
Other members. Genes: CPAR2_100500 (G8B6D0), CPAR2_802790 (G8BC64)
